augustus_masked-scaffold01278-abinit-gene-0.0 targets (part 7 of 13)
Castanea mollissima, PlantRegMap

Genes with the motif in their promoter, continued:
g1339 g57530 g31768 maker-scaffold05995-augustus-gene-0.13 maker-scaffold00352-snap-gene-0.41 g28903 g10781 g26904 g55344 g32328 maker-scaffold16959-snap-gene-0.2 maker-scaffold02272-snap-gene-0.44 snap_masked-scaffold02245-abinit-gene-0.11 g24367 g32905 g1611 g34488 g32019 g61923 g42872 g34684 g29588 g6834 g67183 g8178
maker-scaffold01981-snap-gene-0.29 g53503 g24654 g9759 g67041 maker-scaffold22263-augustus-gene-0.2 g17492 g4205 maker-scaffold07945-snap-gene-0.12 maker-scaffold02421-augustus-gene-0.13 maker-scaffold17763-snap-gene-0.3 maker-scaffold06444-augustus-gene-0.12 maker-scaffold14398-augustus-gene-0.0 maker-scaffold07572-augustus-gene-0.15 g60172 g33024 maker-scaffold21375-snap-gene-0.3 g71427 g9957 maker-scaffold02769-snap-gene-0.25 augustus_masked-scaffold18438-abinit-gene-0.2 g42466 maker-scaffold14873-snap-gene-0.5 snap_masked-scaffold11070-abinit-gene-0.2 maker-scaffold00102-snap-gene-0.15
g33267 g18665 g17902 g28281 g42134 g48822 g6496 g16123 g58000 snap_masked-scaffold14500-abinit-gene-0.6 g25400 g21991 g18959 g60265 g53849 g6437 g62220 snap_masked-scaffold21053-abinit-gene-0.6 g2849 g19747 g39397 g38893 augustus_masked-scaffold08858-abinit-gene-0.0 maker-scaffold04454-snap-gene-0.11 g17967
maker-scaffold05117-snap-gene-0.12 g44433 maker-scaffold01148-augustus-gene-0.37 augustus_masked-scaffold02431-abinit-gene-0.8 g21385 g40842 augustus_masked-scaffold08864-abinit-gene-0.3 snap_masked-scaffold04903-abinit-gene-0.8 augustus_masked-scaffold03636-abinit-gene-0.6 g48065 maker-scaffold07450-augustus-gene-0.11 g52942 maker-scaffold05835-snap-gene-0.15 g13257 augustus_masked-scaffold09769-abinit-gene-0.0 augustus_masked-scaffold01706-abinit-gene-0.1 g62941 g56234 maker-scaffold09524-augustus-gene-0.4 g35403 maker-scaffold04419-snap-gene-0.23 g3538 g2959 g40497 g58096
maker-scaffold01501-augustus-gene-0.25 g18040 g51458 g32542 g7089 augustus_masked-scaffold02769-abinit-gene-0.7 g24903 augustus_masked-scaffold15532-abinit-gene-0.1 g42112 g59500 g4326 maker-scaffold06763-snap-gene-0.9 g40666 g30359 maker-scaffold09121-snap-gene-0.16 augustus_masked-scaffold01165-abinit-gene-0.2 g19620 g52489 g12665 maker-scaffold04477-snap-gene-0.22 g6492 g78378 g72024 g53740 snap_masked-scaffold04556-abinit-gene-0.20
g49337 maker-scaffold07710-augustus-gene-0.12 maker-scaffold14022-snap-gene-0.7 maker-scaffold00449-augustus-gene-1.12 g6226 g9862 snap_masked-scaffold07594-abinit-gene-0.10 g46719 maker-scaffold00289-augustus-gene-0.31 augustus_masked-scaffold09128-abinit-gene-0.0 g3987 g65436 augustus_masked-scaffold03340-abinit-gene-0.4 g6309 maker-scaffold02533-snap-gene-0.35 maker-scaffold00229-snap-gene-1.29 g25176 g18195 maker-scaffold05974-snap-gene-0.9 augustus_masked-scaffold01748-abinit-gene-0.5 augustus_masked-scaffold00245-abinit-gene-1.0 maker-scaffold11217-snap-gene-0.11 g11396 g38763 g66873
g25876 g73951 g52037 maker-scaffold27772-augustus-gene-0.0 g50934 g23804 g69175 maker-scaffold02540-snap-gene-0.26 g24789 g67984 g45262 maker-scaffold06393-augustus-gene-0.9 maker-scaffold01234-snap-gene-0.37 g21065 maker-scaffold10349-snap-gene-0.13 maker-scaffold00950-snap-gene-0.33 snap_masked-scaffold00570-abinit-gene-0.17 g70851 g561 g6432 maker-scaffold13266-augustus-gene-0.5 maker-scaffold02162-snap-gene-0.26 g71409 maker-scaffold06399-augustus-gene-0.14 g44520
maker-scaffold00962-snap-gene-0.44 augustus_masked-scaffold01438-abinit-gene-0.5 g16283 maker-scaffold00191-augustus-gene-1.29 maker-scaffold08921-snap-gene-0.9 maker-scaffold12438-augustus-gene-0.6 snap_masked-scaffold04629-abinit-gene-0.8 g57603 maker-scaffold06985-augustus-gene-0.4 g42763 g37257 g66328 g7325 maker-scaffold00249-snap-gene-1.20 g38816 maker-scaffold02726-augustus-gene-0.24 maker-scaffold02740-augustus-gene-0.17 g19746 g1556 maker-scaffold06953-snap-gene-0.18 g8786 g17745 maker-scaffold01915-snap-gene-0.31 g36478 g12344
maker-scaffold01489-augustus-gene-0.26 g42345 g10836 g13572 maker-scaffold03514-snap-gene-0.14 g2495 g21250 g37867 g70787 g26312 g63626 g42984 g19893 g19484 g48998 g36951 augustus_masked-scaffold11175-abinit-gene-0.2 maker-scaffold06798-augustus-gene-0.3 g10643 g19717 g31012 g27506 g58030 g38553 g70607
g35707 snap_masked-scaffold10914-abinit-gene-0.5 g49779 g36571 snap_masked-scaffold00970-abinit-gene-0.19 maker-scaffold00178-augustus-gene-1.35 maker-scaffold07675-augustus-gene-0.12 g64537 g18766 g32160 g43420 augustus_masked-scaffold05604-abinit-gene-0.1 g54429 g2661 g37766 maker-scaffold01846-snap-gene-0.46 maker-scaffold19796-snap-gene-0.4 maker-scaffold12791-snap-gene-0.7 maker-scaffold05324-snap-gene-0.15 g67642 g27913 maker-scaffold01556-augustus-gene-0.16 g19604 g36439 maker-scaffold00500-augustus-gene-0.32
g17553 g36292 g55443 g22992 g59150 g42238 g38216 g33425 maker-scaffold03887-augustus-gene-0.21 maker-scaffold02279-augustus-gene-0.30 g32910 g21173 g73591 g45044 g27993 g36427 g73293 maker-scaffold22068-snap-gene-0.4 g15990 g53908 augustus_masked-scaffold02383-abinit-gene-0.6 g24913 g13205 g22392 augustus_masked-scaffold06925-abinit-gene-0.2
maker-scaffold04025-augustus-gene-0.26 maker-scaffold00094-snap-gene-0.28 g18102 maker-scaffold12058-snap-gene-0.9 g2526 g18791 maker-scaffold00280-augustus-gene-0.25 augustus_masked-scaffold02068-abinit-gene-0.0 g69185 g24329 g22645 augustus_masked-scaffold17875-abinit-gene-0.0 maker-scaffold09297-snap-gene-0.7 g63849 snap_masked-scaffold00182-abinit-gene-1.20 g68731 maker-scaffold08092-snap-gene-0.18 maker-scaffold14459-augustus-gene-0.10 g16187 maker-scaffold00235-snap-gene-0.35 maker-scaffold01579-augustus-gene-0.29 maker-scaffold09868-snap-gene-0.12 maker-scaffold02734-snap-gene-0.12 maker-scaffold00933-augustus-gene-0.37 g49485
g7527 g57638 g52148 maker-scaffold00652-augustus-gene-0.38 g69980 g65404 g77044 maker-scaffold00877-snap-gene-0.36 g67905 maker-scaffold00361-snap-gene-0.22 g54505 g44231 g61206 augustus_masked-scaffold04911-abinit-gene-0.0 g21466 g9838 maker-scaffold07877-augustus-gene-0.9 maker-scaffold05977-snap-gene-0.21 snap_masked-scaffold08364-abinit-gene-0.9 maker-scaffold01670-augustus-gene-0.27 g11401 g65443 g51888 maker-scaffold16216-augustus-gene-0.6 g282
g58542 g54410 maker-scaffold17901-snap-gene-0.4 g56398 g71040 maker-scaffold05960-augustus-gene-0.8 augustus_masked-scaffold09133-abinit-gene-0.1 g17333 g50484 maker-scaffold00219-snap-gene-1.15 maker-scaffold12018-augustus-gene-0.7 snap_masked-scaffold01255-abinit-gene-0.16 g38184 maker-scaffold00293-augustus-gene-1.11 g46466 maker-scaffold11940-snap-gene-0.6 augustus_masked-scaffold03095-abinit-gene-0.1 maker-scaffold00295-augustus-gene-0.26 g53230 g4873 g39805 g7714 g11003 maker-scaffold02305-snap-gene-0.41 g37303
augustus_masked-scaffold22805-abinit-gene-0.1 g42950 maker-scaffold00065-augustus-gene-1.27 maker-scaffold00355-augustus-gene-0.31 maker-scaffold01287-augustus-gene-0.30 augustus_masked-scaffold27915-abinit-gene-0.0 g66974 g35195 maker-scaffold00213-snap-gene-0.44 g24516 g54628 maker-scaffold38015-augustus-gene-0.2 maker-scaffold00305-augustus-gene-0.38 g65312 augustus_masked-scaffold00118-abinit-gene-1.7 g30427 g18319 maker-scaffold03648-snap-gene-0.19 g3908 g31931 g39632 g16592 g60372 maker-scaffold05362-augustus-gene-0.12 g15387
g37351 g19348 g16768 g71247 maker-scaffold00479-snap-gene-0.43 g63460 g62567 maker-scaffold04002-snap-gene-0.21 maker-scaffold02693-snap-gene-0.36 g19617 g62909 g20901 maker-scaffold02731-snap-gene-0.30 maker-scaffold10855-snap-gene-0.11 g47357 g80275 g24812 g61287 g41071 maker-scaffold00653-augustus-gene-0.44 g73643 maker-scaffold00226-snap-gene-1.26 g8218 snap_masked-scaffold04753-abinit-gene-0.10 maker-scaffold00138-snap-gene-0.44
g69781 g24438 g16315 g65686 augustus_masked-scaffold14530-abinit-gene-0.0 g57554 g22664 g36212 maker-scaffold25212-snap-gene-0.4 g45771 g32287 g19789 g65255 g35842 g14883 maker-scaffold13728-augustus-gene-0.6 snap_masked-scaffold18269-abinit-gene-0.1 g10594 g23154 maker-scaffold02043-augustus-gene-0.25 g50510 augustus_masked-scaffold05120-abinit-gene-0.6 g58317 g68260 maker-scaffold02768-snap-gene-0.27
g21080 g4595 snap_masked-scaffold09249-abinit-gene-0.11 g65017 maker-scaffold31461-augustus-gene-0.2 snap_masked-scaffold14234-abinit-gene-0.2 maker-scaffold17743-snap-gene-0.3 g30400 g59955 maker-scaffold00280-augustus-gene-0.27 augustus_masked-scaffold00084-abinit-gene-0.0 g10723 maker-scaffold00547-snap-gene-0.28 maker-scaffold17569-snap-gene-0.4 g741 g58988 g10935 augustus_masked-scaffold04082-abinit-gene-0.6 augustus_masked-scaffold08993-abinit-gene-0.5 maker-scaffold01146-snap-gene-0.45 maker-scaffold00145-augustus-gene-0.27 g55258 g6994 g62825 maker-scaffold14625-augustus-gene-0.6
maker-scaffold09553-snap-gene-0.8 augustus_masked-scaffold03577-abinit-gene-0.6 g5332 g19009 maker-scaffold01898-snap-gene-0.33 g6034 g18741 augustus_masked-scaffold06642-abinit-gene-0.3 augustus_masked-scaffold15027-abinit-gene-0.0 g23232 g7538 g48163 g50012 g35025 g12981 g23371 g63700 g25692 g23975 maker-scaffold25380-snap-gene-0.3 snap_masked-scaffold26546-abinit-gene-0.1 maker-scaffold09667-augustus-gene-0.8 g8670 maker-scaffold06936-augustus-gene-0.16 g1862
maker-scaffold22091-snap-gene-0.3 g22045 g7789 g18082 maker-scaffold01035-augustus-gene-0.33 g2417 g44233 maker-scaffold28358-augustus-gene-0.0 g50135 g32293 g62814 g31753 g1946 g23843 snap_masked-scaffold00217-abinit-gene-1.16 g46963 g7110 g18795 g51832 g21747 augustus_masked-scaffold06782-abinit-gene-0.2 maker-scaffold05797-snap-gene-0.8 maker-scaffold19597-snap-gene-0.4 maker-scaffold00124-snap-gene-0.32 g50347
g51001 maker-scaffold00013-snap-gene-2.32 g6295 g10630 maker-scaffold20937-augustus-gene-0.3 g57079 g18712 g43570 g16388 maker-scaffold00194-augustus-gene-1.23 augustus_masked-scaffold11702-abinit-gene-0.2 augustus_masked-scaffold05591-abinit-gene-0.0 g17992 maker-scaffold00384-snap-gene-0.37 g34971 g26155 g58907 g47998 g29349 g51930 g6579 maker-scaffold11411-augustus-gene-0.3 g8950 maker-scaffold11418-augustus-gene-0.6 g78563
g15797 maker-scaffold24651-augustus-gene-0.2 maker-scaffold05429-augustus-gene-0.6 maker-scaffold00700-snap-gene-0.45 maker-scaffold03466-augustus-gene-0.15 g52992 g18779 maker-scaffold02285-snap-gene-0.29 g27515 augustus_masked-scaffold01970-abinit-gene-0.14 g2658 g59370 g28748 g53410 g8135 g65832 g37839 augustus_masked-scaffold02816-abinit-gene-0.3 maker-scaffold27184-snap-gene-0.2 g776 g45061 g75927 g16874 g4533 g2046
g57163 g57504 g25181 maker-scaffold11283-augustus-gene-0.9 g36556 snap_masked-scaffold16167-abinit-gene-0.6 g62141 g4262 g31553 g17901 g14016 maker-scaffold14090-snap-gene-0.6 g35473 g67413 g13027 g65747 g21141 g11271 g29502 g50026 g24031 g3161 g60882 g53866 g6663
g44200 augustus_masked-scaffold04381-abinit-gene-0.1 g36364 g44396 g30402 maker-scaffold00215-augustus-gene-0.33 augustus_masked-scaffold00832-abinit-gene-0.16 g29297 maker-scaffold11950-snap-gene-0.10 augustus_masked-scaffold00375-abinit-gene-1.0 g3836 g59554 g30895 g3705 augustus_masked-scaffold02490-abinit-gene-0.7 g22581 maker-scaffold10702-snap-gene-0.6 g17747 g11229 maker-scaffold04146-augustus-gene-0.20 g43850 g61107 maker-scaffold03755-augustus-gene-0.21 g23979 maker-scaffold09006-snap-gene-0.12
g66075 maker-scaffold05491-snap-gene-0.18 maker-scaffold06214-snap-gene-0.18 augustus_masked-scaffold13891-abinit-gene-0.0 g18220 g41103 maker-scaffold08961-snap-gene-0.10 g76913 g15194 g70790 g63735 g27294 g29738 g21954 g54359 augustus_masked-scaffold00355-abinit-gene-0.3 g29153 maker-scaffold00479-augustus-gene-0.28 maker-scaffold18994-augustus-gene-0.2 g44024 g17172 g60089 maker-scaffold13325-augustus-gene-0.6 augustus_masked-scaffold07068-abinit-gene-0.1 g23322
g13217 maker-scaffold09493-snap-gene-0.7 augustus_masked-scaffold01689-abinit-gene-0.11 g22818 g38984 augustus_masked-scaffold10583-abinit-gene-0.1 g24970 maker-scaffold01631-augustus-gene-0.38 g11551 g16801 g49271 maker-scaffold02642-snap-gene-0.26 g38464 maker-scaffold02978-augustus-gene-0.26 maker-scaffold16924-snap-gene-0.3 snap_masked-scaffold16787-abinit-gene-0.2 augustus_masked-scaffold04449-abinit-gene-0.0 maker-scaffold03122-snap-gene-0.22 g26866 g77851 g38033 g4299 g10662 maker-scaffold00764-snap-gene-0.42 g47377
g39602 maker-scaffold04776-snap-gene-0.12 g63765 g50444 g17293 g8953 g3794 maker-scaffold12346-snap-gene-0.8 g22214 maker-scaffold05703-snap-gene-0.8 g55623 augustus_masked-scaffold15255-abinit-gene-0.0 g30230 g33962 maker-scaffold09439-snap-gene-0.10 g56452 maker-scaffold02566-snap-gene-0.19 g56672 snap_masked-scaffold05300-abinit-gene-0.15 maker-scaffold01958-augustus-gene-0.22 maker-scaffold09726-augustus-gene-0.10 g55539 g75756 maker-scaffold03831-snap-gene-0.18 g24056
g37044 maker-scaffold15916-snap-gene-0.5 g47587 snap_masked-scaffold02219-abinit-gene-0.16 g4006 g46705 g12257 g74524 g14816 augustus_masked-scaffold05275-abinit-gene-0.1 g21657 g59694 g29459 g62775 g46967 g49044 g17047 maker-scaffold02381-snap-gene-0.27 maker-scaffold01480-snap-gene-0.38 g54053 g12354 augustus_masked-scaffold01600-abinit-gene-0.4 g46465 augustus_masked-scaffold00813-abinit-gene-0.13 g16025
g68954 g61827 maker-scaffold06599-snap-gene-0.18 augustus_masked-scaffold11701-abinit-gene-0.0 g73218 g4480 g19206 augustus_masked-scaffold14461-abinit-gene-0.1 g45855 g62398 maker-scaffold02981-snap-gene-0.26 augustus_masked-scaffold12798-abinit-gene-0.1 snap_masked-scaffold01076-abinit-gene-0.25 g19178 g28894 snap_masked-scaffold11589-abinit-gene-0.5 augustus_masked-scaffold00297-abinit-gene-0.3 g70149 maker-scaffold03378-augustus-gene-0.26 g27786 g24420 g42520 g74215 maker-scaffold00312-augustus-gene-0.51 g20888
g34992 maker-scaffold01531-augustus-gene-0.26 maker-scaffold14878-augustus-gene-0.4 g65778 g60935 g3920 maker-scaffold00517-augustus-gene-0.29 g56820 g75068 maker-scaffold07165-augustus-gene-0.3 augustus_masked-scaffold00823-abinit-gene-0.0 g41836 augustus_masked-scaffold00068-abinit-gene-1.11 g12957 maker-scaffold18823-snap-gene-0.3 maker-scaffold06412-snap-gene-0.19 g19839 maker-scaffold01769-augustus-gene-0.43 g24825 g61089 g49268 maker-scaffold00754-snap-gene-0.37 maker-scaffold05939-snap-gene-0.19 snap_masked-scaffold06278-abinit-gene-0.16 g17102
g4134 snap_masked-scaffold00740-abinit-gene-0.19 maker-scaffold00742-snap-gene-0.53 maker-scaffold09100-snap-gene-0.11 g26726 maker-scaffold06857-snap-gene-0.21 g26716 snap_masked-scaffold20619-abinit-gene-0.1 g23288 g8489 g30578 g56652 g33784 augustus_masked-scaffold07365-abinit-gene-0.0 g47904 maker-scaffold00272-snap-gene-1.18 g1886 g40966 maker-scaffold03579-augustus-gene-0.17 g78780 g51097 g32075 maker-scaffold06239-snap-gene-0.15 maker-scaffold06363-snap-gene-0.17 augustus_masked-scaffold08009-abinit-gene-0.3
g3122 g34060 g1274 g67985 g36733 g28525 maker-scaffold13366-snap-gene-0.9 g2043 augustus_masked-scaffold02789-abinit-gene-0.3 g41602 maker-scaffold16852-snap-gene-0.5 g35061 g54019 maker-scaffold03351-augustus-gene-0.25 maker-scaffold00185-augustus-gene-1.15 maker-scaffold04983-augustus-gene-0.19 g14312 g27653 maker-scaffold15515-augustus-gene-0.6 g6511 g44926 g35811 g55063 g45383 snap_masked-scaffold36253-abinit-gene-0.1
g70159 augustus_masked-scaffold14169-abinit-gene-0.1 maker-scaffold09933-snap-gene-0.11 maker-scaffold02900-snap-gene-0.25 g5410 g10858 maker-scaffold01618-snap-gene-0.43 g10088 g63689 g39379 maker-scaffold01581-snap-gene-0.27 g16305 g26178 g26886 g64849 g14546 g62948 maker-scaffold04724-snap-gene-0.22 maker-scaffold03843-augustus-gene-0.16 snap_masked-scaffold09525-abinit-gene-0.5 maker-scaffold19876-augustus-gene-0.2 maker-scaffold06884-augustus-gene-0.13 maker-scaffold04305-snap-gene-0.20 g62405 maker-scaffold23616-snap-gene-0.3
maker-scaffold08655-snap-gene-0.5 g27957 g53733 g62970 g35600 g73178 g2573 g55925 maker-scaffold01252-augustus-gene-0.35 g27768 g31291 augustus_masked-scaffold06558-abinit-gene-0.0 g73383 maker-scaffold04381-snap-gene-0.16 g19016 g19734 maker-scaffold00412-augustus-gene-1.25 augustus_masked-scaffold08090-abinit-gene-0.1 g33023 g32027 g16236 augustus_masked-scaffold36019-abinit-gene-0.0 g24063 maker-scaffold01684-augustus-gene-0.32 g45938
augustus_masked-scaffold05384-abinit-gene-0.0 maker-scaffold00194-augustus-gene-0.36 g33058 maker-scaffold01814-augustus-gene-0.29 g6895 g72098 maker-scaffold03322-snap-gene-0.29 g24256 g8828 maker-scaffold06264-snap-gene-0.14 augustus_masked-scaffold10090-abinit-gene-0.0 maker-scaffold00414-augustus-gene-1.14 g37480 g7975 maker-scaffold05214-augustus-gene-0.19 g7961 g5520 g1265 maker-scaffold03418-snap-gene-0.27 snap_masked-scaffold15132-abinit-gene-0.3 g13159 g61142 g20404 maker-scaffold00567-snap-gene-0.50 g50323
g49876 snap_masked-scaffold17145-abinit-gene-0.2 g15214 g46659 maker-scaffold02679-augustus-gene-0.26 maker-scaffold14452-augustus-gene-0.3 g71312 g45327 g70492 g10040 g10647 g65617 g38478 g54521 maker-scaffold30292-snap-gene-0.3 g19828 maker-scaffold09920-augustus-gene-0.8 maker-scaffold27374-augustus-gene-0.2 maker-scaffold14261-snap-gene-0.3 augustus_masked-scaffold02931-abinit-gene-0.6 augustus_masked-scaffold00292-abinit-gene-0.1 g9237 g60974 g61236 g7292
maker-scaffold00103-snap-gene-1.35 g45707 augustus_masked-scaffold20110-abinit-gene-0.0 g27023 g47644 g12067 maker-scaffold05371-augustus-gene-0.12 g22192 augustus_masked-scaffold13986-abinit-gene-0.4 g15248 maker-scaffold00073-augustus-gene-1.40 maker-scaffold01318-augustus-gene-0.34 g57819 augustus_masked-scaffold00967-abinit-gene-0.18 g67964 maker-scaffold18863-augustus-gene-0.3 g67034 g66885 g42744 g35967 g78332 g44055 maker-scaffold11283-snap-gene-0.13 maker-scaffold01958-augustus-gene-0.19 maker-scaffold00112-augustus-gene-0.18
augustus_masked-scaffold08533-abinit-gene-0.1 g58152 maker-scaffold00715-snap-gene-0.36 maker-scaffold09149-snap-gene-0.12 augustus_masked-scaffold02145-abinit-gene-0.8 maker-scaffold05381-snap-gene-0.15 snap_masked-scaffold08656-abinit-gene-0.7 g36181 maker-scaffold16190-augustus-gene-0.5 g55956 snap_masked-scaffold23271-abinit-gene-0.1 g8207 g58485 g15815 snap_masked-scaffold09880-abinit-gene-0.3 maker-scaffold01823-augustus-gene-0.19 g47678 maker-scaffold01635-augustus-gene-0.33 g69081 g11687 maker-scaffold21853-snap-gene-0.3 maker-scaffold00024-snap-gene-0.44 g78383 g5333 augustus_masked-scaffold00885-abinit-gene-0.0
g30619 maker-scaffold06282-snap-gene-0.11 g50806 augustus_masked-scaffold26579-abinit-gene-0.0 g29164 g6941 g68192 g30181 augustus_masked-scaffold01933-abinit-gene-0.5 g57146 g24878 augustus_masked-scaffold07585-abinit-gene-0.0 maker-scaffold00248-augustus-gene-0.29 g54539 maker-scaffold06997-snap-gene-0.17 g36038 g54513 g47807 maker-scaffold01633-augustus-gene-0.20 g21199 g36056 maker-scaffold19357-snap-gene-0.3 augustus_masked-scaffold18883-abinit-gene-0.0 g49331 maker-scaffold06884-augustus-gene-0.12
g74684 g54160 maker-scaffold02102-snap-gene-0.28 g28803 g72680 augustus_masked-scaffold03445-abinit-gene-0.7 g50343 g57450 augustus_masked-scaffold01607-abinit-gene-0.0 g30189 g37023 g59858 g22644 g779 maker-scaffold00206-augustus-gene-0.48 g28907 g13655 g40717 g46772 g67848 augustus_masked-scaffold06979-abinit-gene-0.4 g7057 g35880 g16621 augustus_masked-scaffold01111-abinit-gene-0.11
g62930 maker-scaffold08692-augustus-gene-0.4 maker-scaffold00316-snap-gene-1.18 maker-scaffold05222-augustus-gene-0.14 maker-scaffold04523-augustus-gene-0.18 maker-scaffold00236-augustus-gene-0.24 augustus_masked-scaffold07069-abinit-gene-0.2 g50589 g16882 g65926 g63107 g21761 maker-scaffold01056-snap-gene-0.36 g37745 maker-scaffold14567-augustus-gene-0.5 augustus_masked-scaffold25475-abinit-gene-0.0 g29547 g56175 maker-scaffold00203-augustus-gene-1.15 g15519 g15809 g61737 g10536 g10386 g6883
g63105 g33057 g33883 g18213 g26625 augustus_masked-scaffold20835-abinit-gene-0.0 augustus_masked-scaffold03908-abinit-gene-0.7 g61182 g64056 g19090 maker-scaffold01326-snap-gene-0.28 maker-scaffold08423-snap-gene-0.14 g1792 augustus_masked-scaffold19755-abinit-gene-0.1 g21079 maker-scaffold07630-augustus-gene-0.9 g42475 maker-scaffold00448-augustus-gene-1.15 g76780 maker-scaffold06669-augustus-gene-0.20 g48888 g59853 g17005 augustus_masked-scaffold03361-abinit-gene-0.4 g15438
g62181 g69671 g42802 g9364 maker-scaffold08464-augustus-gene-0.6 g15137 g69869 maker-scaffold19964-augustus-gene-0.4 g6454 g33059 maker-scaffold14943-snap-gene-0.7 g18120 g69391 snap_masked-scaffold00205-abinit-gene-1.9 maker-scaffold07900-augustus-gene-0.20 g37539 g32795 snap_masked-scaffold02929-abinit-gene-0.14 g34606 maker-scaffold01397-augustus-gene-0.41 g55786 g51564 g66158 g41649 g63399
g1199 maker-scaffold00610-augustus-gene-0.38 g9995 g73140 g67133 snap_masked-scaffold01396-abinit-gene-0.18 g57745 maker-scaffold03602-snap-gene-0.18 g8448 g48803 maker-scaffold07626-snap-gene-0.7 g32690 maker-scaffold12809-augustus-gene-0.5 g19642 g21930 g30700 g21378 g62686 g61675 g59706 g3904 g26189 g49009 g44045 g48381
g37757 g42688 g27090 g14513 g63666 g31141 maker-scaffold34543-snap-gene-0.3 g58255 maker-scaffold04163-snap-gene-0.27 g65258 maker-scaffold02869-augustus-gene-0.31 g30115 g39240 g28530 g51305 maker-scaffold03829-augustus-gene-0.8 g40524 g66811 maker-scaffold04921-snap-gene-0.16 augustus_masked-scaffold06321-abinit-gene-0.6 augustus_masked-scaffold22349-abinit-gene-0.0 maker-scaffold21629-augustus-gene-0.3 maker-scaffold04977-snap-gene-0.17 augustus_masked-scaffold23703-abinit-gene-0.0 g60884
g1371 g4911 g21784 maker-scaffold00729-augustus-gene-0.42 maker-scaffold02951-augustus-gene-0.24 g73346 g42417 g67002 g33897 g72830 g44894 maker-scaffold12528-snap-gene-0.10 g37414 g16730 g5990 g30823 g53757 g44415 g49280 maker-scaffold01267-augustus-gene-0.32 maker-scaffold00457-snap-gene-0.26 augustus_masked-scaffold00100-abinit-gene-1.3 snap_masked-scaffold06129-abinit-gene-0.21 maker-scaffold15889-augustus-gene-0.2 maker-scaffold13459-augustus-gene-0.7
g2828 maker-scaffold19990-snap-gene-0.5 maker-scaffold07775-snap-gene-0.19 g39968 maker-scaffold02192-snap-gene-0.31 g4567 maker-scaffold00110-augustus-gene-1.44 augustus_masked-scaffold06169-abinit-gene-0.4 g64822 g65523 g45772 maker-scaffold01114-augustus-gene-0.24 g44752 g47469 g9509 maker-scaffold00240-augustus-gene-1.25 g4151 g38631 g40066 g33020 augustus_masked-scaffold07720-abinit-gene-0.0 g55753 g5025 snap_masked-scaffold02550-abinit-gene-0.16 augustus_masked-scaffold13352-abinit-gene-0.1
maker-scaffold01247-snap-gene-0.40 g29010 g9487 maker-scaffold05517-snap-gene-0.17 g24692 g63650 g3635 g74354 maker-scaffold10658-augustus-gene-0.2 g468 augustus_masked-scaffold07069-abinit-gene-0.1 maker-scaffold10407-snap-gene-0.10 g27695 g28804 g35672 maker-scaffold00257-snap-gene-0.43 g32833 g51233 snap_masked-scaffold02226-abinit-gene-0.14 g40120 maker-scaffold10929-augustus-gene-0.9 g3490 augustus_masked-scaffold08697-abinit-gene-0.0 g23282 g71041
snap_masked-scaffold31847-abinit-gene-0.0 g20639 maker-scaffold05331-snap-gene-0.17 g22169 maker-scaffold03772-snap-gene-0.17 g2791 snap_masked-scaffold15644-abinit-gene-0.3 g29554 augustus_masked-scaffold01134-abinit-gene-0.16 g31256 g57203 maker-scaffold03491-augustus-gene-0.25 g67379 g2852 maker-scaffold01697-snap-gene-0.18 g269 maker-scaffold15329-augustus-gene-0.4 g56191 augustus_masked-scaffold07646-abinit-gene-0.2 g44005 g24868 g38285 g31476 g71450 g37634
g3949 g36934 g64301 g10795 g51263 g58742 g15520 g73426 maker-scaffold15044-snap-gene-0.6 g15756 augustus_masked-scaffold01713-abinit-gene-0.2 augustus_masked-scaffold00067-abinit-gene-0.5 g20147 g14021 g14170 maker-scaffold03281-snap-gene-0.28 g35929 maker-scaffold06957-augustus-gene-0.11 g9359 maker-scaffold02121-augustus-gene-0.22 g55405 g8565 maker-scaffold03411-augustus-gene-0.17 maker-scaffold00314-snap-gene-0.34 g29570
maker-scaffold03120-snap-gene-0.33 maker-scaffold02981-snap-gene-0.28 g62938 g46925 g25489 g9561 augustus_masked-scaffold26657-abinit-gene-0.0 augustus_masked-scaffold06730-abinit-gene-0.1 g9094 maker-scaffold02839-augustus-gene-0.19 g33672 maker-scaffold14656-snap-gene-0.5 maker-scaffold02802-augustus-gene-0.20 g42082 snap_masked-scaffold05118-abinit-gene-0.9 augustus_masked-scaffold01937-abinit-gene-0.5 augustus_masked-scaffold03013-abinit-gene-0.4 g56328 g39431 g318 g67560 maker-scaffold01014-augustus-gene-0.39 snap_masked-scaffold08079-abinit-gene-0.10 g29095 g16695
g30957 augustus_masked-scaffold16133-abinit-gene-0.0 g4991 g7937 g75944 g37845 g62423 g25871 g27524 maker-scaffold02042-augustus-gene-0.22 maker-scaffold00535-augustus-gene-0.30 g30750 maker-scaffold24847-augustus-gene-0.2 g40263 maker-scaffold00156-augustus-gene-0.29 g20811 g34707 augustus_masked-scaffold27980-abinit-gene-0.0 g34985 maker-scaffold03603-augustus-gene-0.23 maker-scaffold01515-augustus-gene-0.25 snap_masked-scaffold05766-abinit-gene-0.3 maker-scaffold02519-augustus-gene-0.28 g74586 g33671
maker-scaffold00040-augustus-gene-1.32 g21659 g64440 maker-scaffold08422-snap-gene-0.11 g1076 maker-scaffold10324-augustus-gene-0.6 g24581 g73941 g10376 maker-scaffold06944-snap-gene-0.10 maker-scaffold05232-snap-gene-0.20 g23419 g76589 snap_masked-scaffold03007-abinit-gene-0.17 g9475 g12385 maker-scaffold15181-augustus-gene-0.5 g46590 g26711 maker-scaffold00688-snap-gene-0.39 g51753 g13586 g8321 augustus_masked-scaffold10501-abinit-gene-0.0 g31967
maker-scaffold26975-augustus-gene-0.2 maker-scaffold07478-augustus-gene-0.12 maker-scaffold25241-augustus-gene-0.3 g61280 maker-scaffold02839-snap-gene-0.21 g30586 g37988 g17800 g73866 snap_masked-scaffold00059-abinit-gene-1.19 g63391 g56575 g52546 g66945 augustus_masked-scaffold05227-abinit-gene-0.4 g30055 augustus_masked-scaffold09852-abinit-gene-0.0 g39213 augustus_masked-scaffold02392-abinit-gene-0.3 g18027 maker-scaffold01153-snap-gene-0.42 g72077 g54932 g62919 g47613
g5299 g5841 g2487 g30259 g68685 g9147 g64967 snap_masked-scaffold00300-abinit-gene-1.12 g34706 maker-scaffold08177-augustus-gene-0.1 g74915 g63955 g9569 maker-scaffold10456-snap-gene-0.13 g35537 g54449 maker-scaffold01014-snap-gene-0.42 maker-scaffold03875-augustus-gene-0.13 g25859 maker-scaffold14142-augustus-gene-0.6 g33225 g51997 g14592 augustus_masked-scaffold08991-abinit-gene-0.3 g21412
g39713 g14667 snap_masked-scaffold08033-abinit-gene-0.12 snap_masked-scaffold00910-abinit-gene-0.27 g10815 g20251 augustus_masked-scaffold09980-abinit-gene-0.2 g74727 g49789 g18165 g4353 maker-scaffold00245-augustus-gene-0.23 g34249 maker-scaffold17157-snap-gene-0.6 g26145 g1676 g12850 g69304 g49829 maker-scaffold03351-augustus-gene-0.24 maker-scaffold07710-augustus-gene-0.11 snap_masked-scaffold00996-abinit-gene-0.23 g56559 g52303 maker-scaffold02338-augustus-gene-0.25
maker-scaffold03410-augustus-gene-0.21 maker-scaffold14158-augustus-gene-0.2 g59951 g42284 maker-scaffold00673-augustus-gene-0.32 maker-scaffold02812-snap-gene-0.33 g62187 g41045 g16068 g74848 maker-scaffold00637-snap-gene-0.51 maker-scaffold01024-augustus-gene-0.32 g44716 g26072 g19694 g36018 g51640 maker-scaffold00287-snap-gene-0.42 maker-scaffold02888-snap-gene-0.20 g11798 maker-scaffold19713-augustus-gene-0.2 g3820 g20478 g69290 g31845
